Methionine Metabolism in Spiroplasma citri R8 A2
Subsystem of EMBL GEMs Spiroplasma citri R8 A2, a genome-scale metabolic model of Spiroplasma citri R8 A2. It holds 5 reactions and 3 genes.
The model file names no subsystems; reactions are grouped by the subsystem or pathway that their identifiers have in BiGG, VMH, KEGG or MetaCyc, so a group may be only a fragment of its pathway.

1. Adenosylhomocysteinase, EC 3.3.1.1
   S-Adenosyl-L-homocysteine + H2O ⇌ Adenosine + L-Homocysteine  (cytosol)

2. METS, EC 2.1.1.13
   5-Methyltetrahydrofolate + L-Homocysteine → L-Methionine + 5,6,7,8-Tetrahydrofolate  (cytosol)

3. Methionine adenosyltransferase, EC 2.5.1.6
   ATP + H2O + L-Methionine → S-Adenosyl-L-methionine + Phosphate + Diphosphate  (cytosol)
   Genes: metK [WP_071891686_1]

4. Cytosine 5 methyltransferase, EC 2.1.1.37
   S-Adenosyl-L-methionine + Cytosine ⇌ S-Adenosyl-L-homocysteine + H+ + 5-Methylcytosine  (cytosol)
   Genes: SCITRI_RS10690 [WP_084566874_1]

5. S-adenosylhomocysteine nucleosidase, EC 3.2.2.9
   S-Adenosyl-L-homocysteine + H2O → Adenine + S-Ribosyl-L-homocysteine  (cytosol)
   Genes: mtnN [WP_071937459_1]